One subsystem of EMBL GEMs Desulfotomaculum copahuensis LMa1, a genome-scale metabolic model of Desulfotomaculum copahuensis LMa1: 101 reactions and 84 genes.
The model file names no subsystems; reactions are grouped by the subsystem or pathway that their identifiers have in BiGG, VMH, KEGG or MetaCyc, so a group may be only a fragment of its pathway.

1. Acyl-carrier protein synthase, EC 2.7.8.7
   Apoprotein + Coenzyme A => Acyl carrier protein + H+ + Adenosine 3',5'-bisphosphate  (cytosol)
   Genes: WP_078060287.1

2. 4-aminobenzoate synthase, EC 4.1.3.38
   4-amino-4-deoxychorismate => 4-Aminobenzoate + H+ + Pyruvate  (cytosol)
   Genes: WP_066668660.1 or WP_078060594.1

3. Dihydropteroate synthase, EC 2.5.1.15
   4-Aminobenzoate + 6-hydroxymethyl-dihydropterin pyrophosphate => Dihydropteroate + Diphosphate  (cytosol)
   Genes: WP_066669639.1

4. Dihydrofolate synthase, EC 6.3.2.17
   ATP + Dihydropteroate + L-Glutamate => ADP + 7,8-Dihydrofolate + H+ + Phosphate  (cytosol)
   Genes: WP_078060532.1

5. Dihydrofolate reductase, EC 1.5.1.3
   7,8-Dihydrofolate + H+ + Nicotinamide adenine dinucleotide phosphate - reduced <=> Nicotinamide adenine dinucleotide phosphate + 5,6,7,8-Tetrahydrofolate  (cytosol)

6. 1-deoxy-D-xylulose 5-phosphate synthase, EC 2.2.1.7
   Glyceraldehyde 3-phosphate + H+ + Pyruvate => CO2 + 1-deoxy-D-xylulose 5-phosphate  (cytosol)
   Genes: WP_066666244.1

7. 1-deoxy-D-xylulose reductoisomerase, EC 1.1.1.267
   1-deoxy-D-xylulose 5-phosphate + H+ + Nicotinamide adenine dinucleotide phosphate - reduced => 2-C-methyl-D-erythritol 4-phosphate + Nicotinamide adenine dinucleotide phosphate  (cytosol)
   Genes: WP_066666600.1

8. 2-C-methyl-D-erythritol 4-phosphate cytidylyltransferase, EC 2.7.7.60
   2-C-methyl-D-erythritol 4-phosphate + CTP + H+ => 4-(cytidine 5'-diphospho)-2-C-methyl-D-erythritol + Diphosphate  (cytosol)
   Genes: WP_066666929.1

9. 4-(cytidine 5'-diphospho)-2-C-methyl-D-erythritol kinase, EC 2.7.1.148
   4-(cytidine 5'-diphospho)-2-C-methyl-D-erythritol + ATP => 2-phospho-4-(cytidine 5'-diphospho)-2-C-methyl-D-erythritol + ADP + H+  (cytosol)
   Genes: WP_066667530.1

10. 2-C-methyl-D-erythritol 2,4-cyclodiphosphate synthase, EC 4.6.1.12
   2-phospho-4-(cytidine 5'-diphospho)-2-C-methyl-D-erythritol => 2-C-methyl-D-erythritol 2,4-cyclodiphosphate + CMP  (cytosol)
   Genes: WP_078060425.1

11. 2C-methyl-D-erythritol 2,4 cyclodiphosphate dehydratase
   2-C-methyl-D-erythritol 2,4-cyclodiphosphate + Nicotinamide adenine dinucleotide - reduced => 1-hydroxy-2-methyl-2-(E)-butenyl 4-diphosphate + H2O + Nicotinamide adenine dinucleotide  (cytosol)
   Genes: WP_078060372.1

12. 1-hydroxy-2-methyl-2-(E)-butenyl 4-diphosphate reductase (dmpp), EC 1.17.1.2
   H+ + 1-hydroxy-2-methyl-2-(E)-butenyl 4-diphosphate + Nicotinamide adenine dinucleotide - reduced => Dimethylallyl diphosphate + H2O + Nicotinamide adenine dinucleotide  (cytosol)
   Genes: WP_066666141.1

13. Dimethylallyltranstransferase, EC 2.5.1.1
   Dimethylallyl diphosphate + Isopentenyl diphosphate => Geranyl diphosphate + Diphosphate  (cytosol)
   Genes: WP_066666246.1 or WP_066666834.1

14. Geranyltranstransferase, EC 2.5.1.10
   Geranyl diphosphate + Isopentenyl diphosphate => Farnesyl diphosphate + Diphosphate  (cytosol)
   Genes: WP_066666246.1 or WP_066666834.1

15. Octaprenyl pyrophosphate synthase, EC 2.5.1.90
   Farnesyl diphosphate + 5 Isopentenyl diphosphate => All-trans-Octaprenyl diphosphate + 5 Diphosphate  (cytosol)
   Genes: WP_066666834.1 or WP_078060431.1

16. 1,4-dihydroxy-2-naphthoate octaprenyltransferase, EC 2.5.1.74
   1,4-Dihydroxy-2-naphthoate + H+ + All-trans-Octaprenyl diphosphate => 2-Demethylmenaquinol 8 + CO2 + Diphosphate  (cytosol)

17. S-adenosylmethione:2-demthylmenaquinole methyltransferase (menaquinone 8), EC 2.1.1.163
   2-Demethylmenaquinol 8 + S-Adenosyl-L-methionine => S-Adenosyl-L-homocysteine + H+ + Menaquinol 8  (cytosol)
   Genes: WP_066669469.1

18. Hydroxybenzoate octaprenyltransferase, EC 2.5.1.39
   4-Hydroxybenzoate + All-trans-Octaprenyl diphosphate => 3-Octaprenyl-4-hydroxybenzoate + Diphosphate  (cytosol)

19. Octaprenyl-hydroxybenzoate decarboxylase, EC 4.1.1.98
   3-Octaprenyl-4-hydroxybenzoate + H+ => 2-Octaprenylphenol + CO2  (cytosol)
   Genes: WP_066666535.1 or WP_066666890.1 or WP_078060476.1 or (WP_066666535.1 and WP_066666890.1)

20. 2-Octaprenylphenol hydroxylase
   2-Octaprenylphenol + 0.5 O2 => 2-Octaprenyl-6-hydroxyphenol  (cytosol)
   Genes: WP_066669790.1

21. Undecaprenyl diphosphate synthase, EC 2.5.1, 2.5.1.31, 2.5.1.
   Farnesyl diphosphate + 8 Isopentenyl diphosphate => 8 Diphosphate + Undecaprenyl diphosphate  (cytosol)
   Genes: WP_066666597.1

22. Isopentenyl-diphosphate D-isomerase, EC 5.3.3.2
   Isopentenyl diphosphate <=> Dimethylallyl diphosphate  (cytosol)
   Genes: WP_066667444.1

23. 1-hydroxy-2-methyl-2-(E)-butenyl 4-diphosphate reductase (ipdp), EC 1.17.1.2
   H+ + 1-hydroxy-2-methyl-2-(E)-butenyl 4-diphosphate + Nicotinamide adenine dinucleotide - reduced => H2O + Isopentenyl diphosphate + Nicotinamide adenine dinucleotide  (cytosol)
   Genes: WP_066666141.1

24. Thiazole phosphate synthesis
   ATP + L-Cysteine + 1-deoxy-D-xylulose 5-phosphate + L-Tyrosine => 4-Methyl-5-(2-phosphoethyl)-thiazole + L-Alanine + AMP + CO2 + H+ + H2O + Diphosphate + 4-Hydroxy-benzyl alcohol  (cytosol)
   Genes: WP_066667224.1 or WP_066668073.1 or WP_066671241.1

25. Thiamine-phosphate diphosphorylase, EC 2.5.1.3
   2-Methyl-4-amino-5-hydroxymethylpyrimidine diphosphate + 4-Methyl-5-(2-phosphoethyl)-thiazole + H+ => Diphosphate + Thiamin monophosphate  (cytosol)
   Genes: WP_078060760.1

26. Thiamine-phosphate kinase, EC 2.7.4.16
   ATP + Thiamin monophosphate => ADP + Thiamine diphosphate  (cytosol)
   Genes: WP_066670435.1

27. Alanine transaminase
   L-Alanine + Pyridoxal 5'-phosphate => Pyridoxamine 5'-phosphate + Pyruvate  (cytosol)
   Genes: WP_066670903.1

28. Hypothetical enyme, EC 3.1.3.74
   H2O + Pyridoxamine 5'-phosphate => Phosphate + Pyridoxamine  (cytosol)

29. Thiazole phosphate synthesis
   ATP + Dehydroglycine + 1-deoxy-D-xylulose 5-phosphate + H+ + IscS with bound sulfur + Nicotinamide adenine dinucleotide phosphate - reduced => 4-Methyl-5-(2-phosphoethyl)-thiazole + AMP + CO2 + 2 H2O + IscS sulfur acceptor protein + Nicotinamide adenine dinucleotide phosphate + Diphosphate  (cytosol)

30. ISC Cysteine desulfuration
   L-Cysteine + IscS sulfur acceptor protein => L-Alanine + IscS with bound sulfur  (cytosol)
   Genes: WP_066667166.1

31. ISC [2Fe-2S] regeneration
   [2Fe-1S] desulfurated iron-sulfur cluster + IscS with bound sulfur + IscU scaffold protein => 4 H+ + IscS sulfur acceptor protein + IscU with bound [2Fe-2S] cluster  (cytosol)
   Genes: WP_066667166.1 and WP_066667168.1

32. ISC [2Fe-2S] Synthesis II
   Flavin adenine dinucleotide reduced + 2 Fe2+ + 2 IscS with bound sulfur + IscU with bound [2Fe-2S] cluster => Flavin adenine dinucleotide oxidized + 6 H+ + 2 IscS sulfur acceptor protein + IscU with two bound [2Fe-2S] clusters  (cytosol)
   Genes: WP_066667166.1 and WP_066667168.1

33. ISC [4Fe-4S] Reduction
   Flavin adenine dinucleotide reduced + 2 H+ + IscU with two bound [2Fe-2S] clusters => Flavin adenine dinucleotide oxidized + IscU with bound [4Fe-4S] cluster  (cytosol)
   Genes: WP_066667168.1 or (WP_066667166.1 and WP_066667168.1)

34. ISC [4Fe-4S] Transfer
   4 H+ + IscU with bound [4Fe-4S] cluster => [4Fe-4S] iron-sulfur cluster + IscU scaffold protein  (cytosol)
   Genes: WP_066667166.1 and WP_066667168.1

35. Lipoate synthase
   [4Fe-4S] iron-sulfur cluster + 2 S-Adenosyl-L-methionine + H+ + Nicotinamide adenine dinucleotide + Octanoate (protein bound) => [2Fe-2S] iron-sulfur cluster + 2 5'-Deoxyadenosine + 2 Fe2+ + Lipoate (protein bound) + 2 L-Methionine + Nicotinamide adenine dinucleotide - reduced  (cytosol)
   Genes: WP_078060298.1

36. Biotin synthase
   [2Fe-2S] iron-sulfur cluster + S-Adenosyl-L-methionine + Dethiobiotin => [2Fe-1S] desulfurated iron-sulfur cluster + Biotin + 5'-Deoxyadenosine + H+ + L-Methionine  (cytosol)
   Genes: WP_066667175.1

37. Biotin synthase, EC 2.8.1.6
   Dethiobiotin + 2 Sulfur <=> Biotin + Hydrogen sulfide  (cytosol)
   Genes: WP_078060419.1

38. 5'-deoxyadenosine nuclosidase
   5'-Deoxyadenosine + H2O => 5'-deoxyribose + Adenine  (cytosol)

39. Sirohydrochlorin ferrochelatase, EC 4.99.1.4
   Fe2+ + Sirohydrochlorin => 3 H+ + Siroheme  (cytosol)
   Genes: WP_066666895.1

40. ISC [2Fe-2S] Transfer
   4 H+ + IscU with bound [2Fe-2S] cluster => [2Fe-2S] iron-sulfur cluster + IscU scaffold protein  (cytosol)
   Genes: WP_066667166.1 and WP_066667168.1

41. MoaD sulfuration (nadh, assumed)
   IscS with bound sulfur + MoaD Protein with bound AMP + Nicotinamide adenine dinucleotide - reduced => AMP + IscS sulfur acceptor protein + MoaD Protein with thiocarboxylate + Nicotinamide adenine dinucleotide  (cytosol)

42. Molybdopterin synthase
   Cyclic pyranopterin monophosphate + Cu2+ + 2 MoaD Protein with thiocarboxylate => 5 H+ + 2 MoaD Protein with carboxylate + Molybdopterin  (cytosol)

43. Molybdopterin synthase sulfurylase
   ATP + H+ + MoaD Protein with carboxylate => MoaD Protein with bound AMP + Diphosphate  (cytosol)
   Genes: WP_066667160.1

44. Molybdopterin adenylyltransferase, EC 2.7.7.75
   ATP + H+ + Molybdopterin => Adenylated molybdopterin + Diphosphate  (cytosol)
   Genes: WP_066667772.1

45. Bis-molybdenum cofactor synthase
   Molybdenum cofactor + Adenylated molybdopterin => AMP + Bis-molybdenum cofactor + Cu2+  (cytosol)
   Genes: WP_066666119.1 or WP_066667257.1 or WP_066667283.1

46. Bis-molybdopterin guanine dinucleotide synthase (single GDP)
   Bis-molybdenum cofactor + GTP + H+ => Bis-molybdopterin mono-guanine dinucleotide + Diphosphate  (cytosol)
   Genes: WP_066670777.1

47. Bis-molybdopterin guanine dinucleotide synthase
   Bis-molybdopterin mono-guanine dinucleotide + GTP + H+ => Bis-molybdopterin guanine dinucleotide + Diphosphate  (cytosol)
   Genes: WP_066670777.1

48. Molybdenum cofactor synthase
   2 H+ + Molybdate + Adenylated molybdopterin => AMP + Cu2+ + H2O + Molybdenum cofactor  (cytosol)
   Genes: WP_066666119.1 or WP_066667257.1 or WP_066667283.1

49. 4-amino-2-methyl-5-phosphomethylpyrimidine synthetase
   5-amino-1-(5-phospho-D-ribosyl)imidazole + H2O + Nicotinamide adenine dinucleotide => 4-Amino-2-methyl-5-phosphomethylpyrimidine + 2 Formate + 3 H+ + Nicotinamide adenine dinucleotide - reduced  (cytosol)
   Genes: WP_066668069.1

50. Phosphomethylpyrimidine kinase, EC 2.7.4.7
   4-Amino-2-methyl-5-phosphomethylpyrimidine + ATP => 2-Methyl-4-amino-5-hydroxymethylpyrimidine diphosphate + ADP  (cytosol)

51. Aspartate 1-decarboxylase, EC 4.1.1.15
   L-Aspartate + H+ => Beta-Alanine + CO2  (cytosol)
   Genes: WP_066669643.1 or WP_066671744.1

52. Pantothenate synthase, EC 6.3.2.1
   Beta-Alanine + ATP + (R)-Pantoate => AMP + H+ + (R)-Pantothenate + Diphosphate  (cytosol)
   Genes: WP_066669680.1

53. Pantothenate kinase, EC 2.7.1.33
   ATP + (R)-Pantothenate => D-4'-Phosphopantothenate + ADP + H+  (cytosol)
   Genes: WP_066666340.1

54. L-aspartate oxidase
   L-Aspartate + Ubiquinone-8 => H+ + Iminoaspartate + Ubiquinol-8  (cytosol)
   Genes: WP_066669650.1

55. Quinolinate synthase, EC 2.5.1.72
   Dihydroxyacetone phosphate + Iminoaspartate => 2 H2O + Phosphate + Quinolinate  (cytosol)
   Genes: WP_066669648.1

56. Nicotinate-nucleotide diphosphorylase (carboxylating), EC 2.4.2.19
   2 H+ + 5-Phospho-alpha-D-ribose 1-diphosphate + Quinolinate => CO2 + Nicotinate D-ribonucleotide + Diphosphate  (cytosol)
   Genes: WP_066666120.1 or WP_066668148.1 or WP_066669652.1

57. L-aspartate oxidase
   L-Aspartate + Menaquinone 8 => H+ + Iminoaspartate + Menaquinol 8  (cytosol)
   Genes: WP_066669650.1

58. L-aspartate oxidase, EC 1.5.99
   L-Aspartate + Fumarate => H+ + Iminoaspartate + Succinate  (cytosol)
   Genes: WP_066669650.1

59. L-aspartate oxidase, EC 1.4.3.16
   L-Aspartate + O2 => H+ + Hydrogen peroxide + Iminoaspartate  (cytosol)
   Genes: WP_066669650.1

60. Cyclic pyranopterin monophosphate synthase, EC 4.1.99.18
   GTP + H2O => Cyclic pyranopterin monophosphate + Diphosphate  (cytosol)
   Genes: (WP_066666514.1 and WP_066667843.1) or (WP_066667843.1 and WP_066667845.1)

61. 3,4-Dihydroxy-2-butanone-4-phosphate synthase, EC 4.1.99.12
   D-Ribulose 5-phosphate => 3,4-dihydroxy-2-butanone 4-phosphate + Formate + H+  (cytosol)
   Genes: WP_078060559.1

62. Riboflavin synthase, EC 2.5.1.78
   4-(1-D-Ribitylamino)-5-aminouracil + 3,4-dihydroxy-2-butanone 4-phosphate => 6,7-Dimethyl-8-(1-D-ribityl)lumazine + 2 H2O + Phosphate  (cytosol)
   Genes: WP_066668150.1 or (WP_066668150.1 and WP_066668152.1)

63. Riboflavin synthase, EC 2.5.1.9
   2 6,7-Dimethyl-8-(1-D-ribityl)lumazine => 4-(1-D-Ribitylamino)-5-aminouracil + Riboflavin  (cytosol)
   Genes: WP_066668150.1 and WP_066668152.1

64. Riboflavin kinase, EC 2.7.1.26
   ATP + Riboflavin => ADP + FMN + H+  (cytosol)
   Genes: WP_066666611.1

65. FMN adenylyltransferase, EC 2.7.7.2
   ATP + FMN + H+ => Flavin adenine dinucleotide oxidized + Diphosphate  (cytosol)
   Genes: WP_066666611.1

66. FMN reductase, EC 1.5.1.42
   FMN + H+ + Nicotinamide adenine dinucleotide - reduced => Reduced FMN + Nicotinamide adenine dinucleotide  (cytosol)
   Genes: WP_066669743.1

67. Glutathione oxidoreductase, EC 1.8.1.7
   Oxidized glutathione + H+ + Nicotinamide adenine dinucleotide phosphate - reduced <=> 2 Reduced glutathione + Nicotinamide adenine dinucleotide phosphate  (cytosol)

68. GTP cyclohydrolase I, EC 3.5.4.16
   GTP + H2O => 2-Amino-4-hydroxy-6-(erythro-1,2,3-trihydroxypropyl)dihydropteridine triphosphate + Formate + H+  (cytosol)
   Genes: WP_066668478.1

69. Dihydroneopterin triphosphate pyrophosphatase, EC 3.6.1.67
   2-Amino-4-hydroxy-6-(erythro-1,2,3-trihydroxypropyl)dihydropteridine triphosphate + H2O => Dihydroneopterin monophosphate + H+ + Diphosphate  (cytosol)
   Genes: WP_066665731.1 or WP_066668460.1 or WP_078060504.1

70. Dihydroneopterin monophosphate dephosphorylase, EC 3.6.1.-
   Dihydroneopterin monophosphate + H2O => Dihydroneopterin + Phosphate  (cytosol)
   Genes: WP_066665731.1 or WP_066668460.1 or WP_078060504.1

71. Dihydroneopterin aldolase reversible, EC 4.1.2.25
   Dihydroneopterin <=> 6-hydroxymethyl dihydropterin + Glycolaldehyde  (cytosol)
   Genes: WP_066670850.1

72. 6-hydroxymethyl-dihydropterin pyrophosphokinase, EC 2.7.6.3
   6-hydroxymethyl dihydropterin + ATP => 6-hydroxymethyl-dihydropterin pyrophosphate + AMP + H+  (cytosol)
   Genes: WP_078060680.1

73. GTP cyclohydrolase II (25drapp), EC 3.5.4.25
   GTP + 3 H2O => 2,5-Diamino-6-(ribosylamino)-4-(3H)-pyrimidinone 5'-phosphate + Formate + 2 H+ + Diphosphate  (cytosol)
   Genes: WP_078060559.1

74. Diaminohydroxyphosphoribosylaminopryrimidine deaminase (25drapp), EC 3.5.4.26
   2,5-Diamino-6-(ribosylamino)-4-(3H)-pyrimidinone 5'-phosphate + H+ + H2O => 5-Amino-6-(5'-phosphoribosylamino)uracil + Ammonium  (cytosol)
   Genes: WP_066668376.1

75. 5-amino-6-(5-phosphoribosylamino)uracil reductase, EC 1.1.1.193
   5-Amino-6-(5'-phosphoribosylamino)uracil + H+ + Nicotinamide adenine dinucleotide phosphate - reduced => 5-Amino-6-(5'-phosphoribitylamino)uracil + Nicotinamide adenine dinucleotide phosphate  (cytosol)
   Genes: WP_066668376.1

76. Pyrimidine phosphatase, EC 3.1.3.-
   5-Amino-6-(5'-phosphoribitylamino)uracil + H2O => 4-(1-D-Ribitylamino)-5-aminouracil + Phosphate  (cytosol)

77. GTP diphosphokinase, EC 2.7.6.5
   ATP + GTP => AMP + Guanosine 3'-diphosphate 5'-triphosphate + H+  (cytosol)
   Genes: WP_066667152.1

78. Guanosine 3'-diphosphate 5'-triphosphate 3'-diphosphatase, EC 3.1.7.2
   Guanosine 3'-diphosphate 5'-triphosphate + H2O => GTP + Diphosphate  (cytosol)

79. 3-methyl-2-oxobutanoate hydroxymethyltransferase, EC 2.1.2.11
   3-Methyl-2-oxobutanoate + H2O + 5,10-Methylenetetrahydrofolate => 2-Dehydropantoate + 5,6,7,8-Tetrahydrofolate  (cytosol)
   Genes: WP_066669642.1

80. 2-dehydropantoate 2-reductase, EC 1.1.1.169
   2-Dehydropantoate + H+ + Nicotinamide adenine dinucleotide phosphate - reduced => Nicotinamide adenine dinucleotide phosphate + (R)-Pantoate  (cytosol)
   Genes: WP_066667950.1

81. NAD diphosphatase, EC 3.6.1.9
   H2O + Nicotinamide adenine dinucleotide => AMP + 2 H+ + NMN  (cytosol)
   Genes: WP_078060401.1

82. NAD kinase, EC 2.7.1.23
   ATP + Nicotinamide adenine dinucleotide => ADP + H+ + Nicotinamide adenine dinucleotide phosphate  (cytosol)
   Genes: WP_066666243.1

83. NAD synthase (nh3), EC 6.3.1.5
   ATP + Deamino-NAD+ + Ammonium => AMP + H+ + Nicotinamide adenine dinucleotide + Diphosphate  (cytosol)
   Genes: WP_066666639.1

84. Nicotinamidase, EC 3.5.1.19
   H2O + Nicotinamide => Nicotinate + Ammonium  (cytosol)
   Genes: WP_078060434.1

85. Octanoate non-lipoylated apo domain ligase
   ATP + H+ + Octanoate (n-C8:0) => AMP + Octanoate (protein bound) + Diphosphate  (cytosol)
   Genes: WP_066666337.1

86. Phosphopantothenoylcysteine decarboxylase, EC 4.1.1.36
   N-((R)-4-Phosphopantothenoyl)-L-cysteine + H+ => CO2 + Pantetheine 4'-phosphate  (cytosol)
   Genes: WP_066668626.1

87. Pantetheine-phosphate adenylyltransferase, EC 2.7.7.3
   ATP + H+ + Pantetheine 4'-phosphate => Dephospho-CoA + Diphosphate  (cytosol)
   Genes: WP_066668134.1

88. Dephospho-CoA kinase, EC 2.7.1.24
   ATP + Dephospho-CoA => ADP + Coenzyme A + H+  (cytosol)
   Genes: WP_066668859.1

89. Pyridoxal kinase, EC 2.7.1.35
   ATP + Pyridoxal => ADP + H+ + Pyridoxal 5'-phosphate  (cytosol)

90. D-alanine transaminase
   D-Alanine + Pyridoxal 5'-phosphate => Pyridoxamine 5'-phosphate + Pyruvate  (cytosol)
   Genes: WP_066670903.1

91. Tyrosine lyase, EC 4.1.99.19
   S-Adenosyl-L-methionine + Nicotinamide adenine dinucleotide phosphate - reduced + L-Tyrosine => P-Cresol + 5'-Deoxyadenosine + Dehydroglycine + H+ + L-Methionine + Nicotinamide adenine dinucleotide phosphate  (cytosol)
   Genes: WP_066668073.1

92. 4-Hydroxy-L-threonine kinase, EC 2.7.1
   4-Hydroxy-L-threonine + ATP => ADP + H+ + O-Phospho-4-hydroxy-L-threonine  (cytosol)

93. 4-Hydroxy-L-threonine synthase, EC 4.2.3.1
   H2O + O-Phospho-4-hydroxy-L-threonine => 4-Hydroxy-L-threonine + Phosphate  (cytosol)
   Genes: WP_066665943.1

94. Glutamate-1-semialdehyde aminotransferase, EC 5.4.3.8
   L-Glutamate 1-semialdehyde <=> 5-Amino-4-oxopentanoate  (cytosol)
   Genes: WP_078060418.1

95. Porphobilinogen synthase, EC 4.2.1.24
   2 5-Amino-4-oxopentanoate => H+ + 2 H2O + Porphobilinogen  (cytosol)
   Genes: WP_066666896.1

96. Hydroxymethylbilane synthase, EC 4.3.1.8
   H2O + 4 Porphobilinogen => Hydroxymethylbilane + 4 Ammonium  (cytosol)
   Genes: WP_066666863.1

97. Uroporphyrinogen-III synthase, EC 4.2.1.75
   Hydroxymethylbilane => H2O + Uroporphyrinogen III  (cytosol)
   Genes: WP_066666864.1

98. Uroporphyrinogen methyltransferase, EC 2.1.1.107
   2 S-Adenosyl-L-methionine + Uroporphyrinogen III => 2 S-Adenosyl-L-homocysteine + Dihydrosirohydrochlorin + H+  (cytosol)
   Genes: WP_066666864.1

99. Sirohydrochlorin dehydrogenase (NAD), EC 1.3.1.76
   Dihydrosirohydrochlorin + Nicotinamide adenine dinucleotide => H+ + Nicotinamide adenine dinucleotide - reduced + Sirohydrochlorin  (cytosol)
   Genes: WP_066666895.1

100. Glutamyl-tRNA reductase, EC 1.2.1.70
   L-Glutamyl-tRNA(Glu) + H+ + Nicotinamide adenine dinucleotide phosphate - reduced => L-Glutamate 1-semialdehyde + Nicotinamide adenine dinucleotide phosphate + TRNA (Glu)  (cytosol)
   Genes: WP_066666862.1

101. Glutamyl-tRNA synthetase, EC 6.1.1.24
   ATP + L-Glutamate + TRNA (Glu) => AMP + L-Glutamyl-tRNA(Glu) + Diphosphate  (cytosol)
   Genes: WP_066665747.1 or WP_066666978.1

Genes: WP_066665943.1, WP_078060287.1, WP_066668660.1, WP_078060594.1, WP_066670903.1, WP_066669469.1, WP_066668069.1, WP_066668376.1, WP_066669643.1, WP_066671744.1, WP_066669650.1, WP_066666119.1, WP_066667257.1, WP_066667283.1, WP_066670777.1, WP_078060419.1, WP_066667175.1, WP_066667530.1, WP_066666514.1, WP_066667843.1, WP_066667845.1, WP_078060559.1, WP_078060532.1, WP_066670850.1, WP_066669639.1, WP_066666246.1, WP_066666834.1, WP_066666141.1, WP_066665731.1, WP_066668460.1, WP_078060504.1, WP_066668859.1, WP_066667950.1, WP_066666600.1, WP_066666244.1, WP_066666611.1, WP_066669743.1, WP_078060418.1, WP_066666862.1, WP_066665747.1, WP_066666978.1, WP_066668478.1, WP_066667152.1, WP_066666863.1, WP_078060680.1, WP_066667166.1, WP_066667168.1, WP_066667444.1, WP_078060298.1, WP_078060372.1, WP_078060425.1, WP_066666929.1, WP_066669642.1, WP_066667772.1, WP_066667160.1, WP_078060401.1, WP_066666243.1, WP_066666639.1, WP_078060434.1, WP_066666120.1, WP_066668148.1, WP_066669652.1, WP_078060431.1, WP_066666337.1, WP_066666535.1, WP_066666890.1, WP_078060476.1, WP_066669790.1, WP_066669680.1, WP_066666340.1, WP_066666896.1, WP_066668626.1, WP_066668134.1, WP_066669648.1, WP_066668150.1, WP_066668152.1, WP_066666895.1, WP_066667224.1, WP_066668073.1, WP_066671241.1, WP_066670435.1, WP_078060760.1, WP_066666597.1, WP_066666864.1

Subsystem: Cofactor and Prosthetic Group Biosynthesis